Photobacterium_phosphoreum_S19_bc15_testmultiplegenomes (TheMEMOLab/SalmonMicrobialGenomeAtlas_SMGA): Sulfur metabolism
Organism: Photobacterium phosphoreum
3 reactions and 8 genes.
The model file names no subsystems; reactions are grouped by the subsystem or pathway that their identifiers have in BiGG, VMH, KEGG or MetaCyc, so a group may be only a fragment of its pathway.

- Thiosulfate + Hydrogen cyanide <=> H+ + Sulfite + Thiocyanate in the cytosol. thiosulfate cyanide sulfurtranserase (EC 2.8.1.1), encoded by (Photobacterium_phosphoreum_S19_bc15__testmultiplegenomes.RAST.CDS.2082 or Photobacterium_phosphoreum_S19_bc15__testmultiplegenomes.RAST.CDS.1388) or Photobacterium_phosphoreum_S19_bc15__testmultiplegenomes.RAST.CDS.448.
- 3 H+ + 3 NADPH + Sulfite => 3 H2O + 3 NADP+ + Hydrogen sulfide in the cytosol. hydrogen sulfide NADP plus oxidoreductase (EC 1.8.1.2, 1.8.2.2), encoded by Photobacterium_phosphoreum_S19_bc15__testmultiplegenomes.RAST.CDS.84 and (Photobacterium_phosphoreum_S19_bc15__testmultiplegenomes.RAST.CDS.82 or Photobacterium_phosphoreum_S19_bc15__testmultiplegenomes.RAST.CDS.83).
- 3'-Phosphoadenylyl sulfate + Reduced thioredoxin => H+ + Adenosine 3',5'-bisphosphate + Sulfite + Oxidized thioredoxin in the cytosol. adenosine 3 5 bisphosphate sulfite oxidized thioredoxin oxidoreductase 3 phosphoadenosine 5 phosphosulfate forming (EC 1.8.4.8), encoded by Photobacterium_phosphoreum_S19_bc15__testmultiplegenomes.RAST.CDS.81 or Photobacterium_phosphoreum_S19_bc15__testmultiplegenomes.RAST.CDS.399.